MapMan bin: Cell cycle organisation > mitosis and meiosis
Species: Chlamydomonas reinhardtii
Database: MapMan bin assignment (PLAZA 5.0)
Identifier: 13.3
Parent bin: Cell cycle organisation
Child terms with annotated genes: Cell cycle organisation > mitosis and meiosis > chromatin condensation (8); Cell cycle organisation > mitosis and meiosis > chromosome segregation (7); Cell cycle organisation > mitosis and meiosis > metaphase to anaphase transition (8); Cell cycle organisation > mitosis and meiosis > sister chromatid separation (10); Cell cycle organisation > mitosis and meiosis > meiotic recombination (24)

Cell cycle organisation > mitosis and meiosis > chromatin condensation (8):
- CHLRE_10g432500v5 (uncharacterized protein)
- CHLRE_06g262800v5 (uncharacterized protein)
- CHLRE_05g241150v5 (uncharacterized protein)
- CHLRE_08g362500v5 (uncharacterized protein)
- CHLRE_12g493400v5 (uncharacterized protein)
- CHLRE_02g086650v5 (uncharacterized protein)
- CHLRE_09g408900v5 (uncharacterized protein)
- CHLRE_13g589300v5 (uncharacterized protein)

Cell cycle organisation > mitosis and meiosis > chromosome segregation (7):
CHLRE_02g079250v5, CHLRE_01g008450v5, CHLRE_14g610000v5, CHLRE_16g661450v5, CHLRE_09g386700v5, CHLRE_16g658600v5, CHLRE_02g098300v5

Cell cycle organisation > mitosis and meiosis > metaphase to anaphase transition (8):
- CHLRE_09g399911v5 (uncharacterized protein)
- CHLRE_09g406851v5 (uncharacterized protein)
- CHLRE_10g460532v5 (uncharacterized protein)
- CHLRE_12g556650v5 (uncharacterized protein)
- CHLRE_13g562950v5 (uncharacterized protein)
- CHLRE_13g571850v5 (uncharacterized protein)
- CHLRE_13g590900v5 (uncharacterized protein)
- CHLRE_16g681578v5 (uncharacterized protein)

Cell cycle organisation > mitosis and meiosis > sister chromatid separation (10):
- CHLRE_01g029200v5 (uncharacterized protein)
- CHLRE_04g215750v5 (uncharacterized protein)
- CHLRE_06g278269v5 (uncharacterized protein)
- CHLRE_07g341700v5 (uncharacterized protein)
- CHLRE_08g380400v5 (uncharacterized protein)
- CHLRE_09g412450v5 (uncharacterized protein)
- CHLRE_10g445650v5 (uncharacterized protein)
- CHLRE_12g532650v5 (uncharacterized protein)
- CHLRE_12g542400v5 (uncharacterized protein)
- CHLRE_17g736400v5 (uncharacterized protein)

Cell cycle organisation > mitosis and meiosis > meiotic recombination (24):
- CHLRE_13g566900v5 (uncharacterized protein)
- CHLRE_04g219750v5 (uncharacterized protein)
- CHLRE_04g227750v5 (uncharacterized protein)
- CHLRE_02g105050v5 (uncharacterized protein)
- CHLRE_10g446650v5 (uncharacterized protein)
- CHLRE_02g117150v5 (uncharacterized protein)
- CHLRE_17g718850v5 (uncharacterized protein)
- CHLRE_10g452550v5 (uncharacterized protein)
- CHLRE_17g712450v5 (uncharacterized protein)
- CHLRE_08g365351v5 (uncharacterized protein)
- CHLRE_12g556911v5 (uncharacterized protein)
- CHLRE_03g161500v5 (uncharacterized protein)
- CHLRE_03g208833v5 (uncharacterized protein)
- CHLRE_06g278850v5 (uncharacterized protein)
- CHLRE_03g192550v5 (uncharacterized protein)
- CHLRE_13g576500v5 (uncharacterized protein)
- CHLRE_16g660350v5 (uncharacterized protein)
- CHLRE_02g100000v5 (uncharacterized protein)
- CHLRE_12g555050v5 (uncharacterized protein)
- CHLRE_03g187700v5 (uncharacterized protein)
- CHLRE_02g102500v5 (uncharacterized protein)
- CHLRE_01g022000v5 (uncharacterized protein)
- CHLRE_16g651000v5 (uncharacterized protein)
- CHLRE_06g284400v5 (uncharacterized protein)
